Protein glycosylation in Streptomyces afghaniensis 772

Class: Protein modification. Proteins placed by automatic annotation (unreviewed entries).

Other members. Genes: STAFG_2290 (S4MV54)
